Organism: Xenopus tropicalis

Inferred computationally, by protein orthology, from the curated human pathway; names of forms and residue numbers follow that pathway's proteins.

Steps, following the curated links (steps without a link are placed after those that make their inputs):

(1) Interaction of Tie2 and Grb2
Reaction: GRB2-1 [cytosol] + ANGPT1:p-5Y,S119-TEK [plasma membrane] → Grb2 bound to Tie2 [plasma membrane]
Where:
  ANGPT1:p-5Y,S119-TEK = complex of ANGPT1, p-5Y,S1119-TEK (tek)
  p-5Y,S1119-TEK (tek): with O4'-phospho-L-tyrosine at 816, O4'-phospho-L-tyrosine at 992, O4'-phospho-L-tyrosine at 1102, O4'-phospho-L-tyrosine at 1108, O-phospho-L-serine at 1119, O4'-phospho-L-tyrosine at 1113
  Grb2 bound to Tie2 = complex of GRB2-1, ANGPT1:p-5Y,S119-TEK
PMID: 7478529, 11191051, 10521483, 14749497
Next: step 2

(2) Interaction of SOS-1 to Tie2 bound Grb2
Reaction: SOS1 [cytosol] + Grb2 bound to Tie2 [plasma membrane] → SOS-1 bound to Tie2:Grb2 [plasma membrane]
Where:
  SOS-1 bound to Tie2:Grb2 = complex of SOS1, Grb2 bound to Tie2
PMID: 7478529, 8479541, 11191051
Next: step 3
Leads on, in another pathway, to: RAS GEFs promote RAS nucleotide exchange

(3) Sos-mediated nucleotide exchange of Ras (Tie2 receptor:Grb2:Sos)
Reaction: GTP [cytosol] + p21 RAS:GDP [plasma membrane] → GDP [cytosol] + p21 RAS:GTP [plasma membrane]
Enzyme or catalyst: SOS-1 bound to Tie2:Grb2 [plasma membrane], guanyl-nucleotide exchange factor activity (active unit: SOS1)
Where:
  p21 RAS:GDP = complex of GDP, Ghost homologue of mature p21 RAS
  p21 RAS:GTP = complex of GTP, Ghost homologue of mature p21 RAS
PMID: 25371820, 9690470

(4) Interaction of Tie2 with Ang1
Reaction: ANGPT1 [extracellular region] + TEK [plasma membrane] → ANGPT1:TEK [plasma membrane]
Where:
  ANGPT1:TEK = complex of ANGPT1, TEK
PMID: 8980223, 11969368, 11191051, 11566266, 11447223
Next: step 5

(5) Dimerization of Tie2/Ang1 complex
Reaction: 2 ANGPT1:TEK → 2xANGPT1:TEK
Location: plasma membrane
Where:
  2xANGPT1:TEK = complex of 2 ANGPT1:TEK
PMID: 11080633, 14749497

(6) Interaction of Tie2 and p85 of PI3K
Reaction: PI3K [cytosol] + ANGPT1:p-5Y,S119-TEK [plasma membrane] → p85 bound to Tie2 [plasma membrane]
Where:
  PI3K = complex of PI3K-catalytic subunit, PI3K-regulatory subunit
  PI3K-catalytic subunit = any of PIK3CA, PIK3CB
  PI3K-regulatory subunit = any of PIK3R1, PIK3R2
  p85 bound to Tie2 = complex of PI3K, ANGPT1:p-5Y,S119-TEK
PMID: 9632797, 10521483

(7) Interaction of Tie2 and Dok-2
Reaction: DOK2 [cytosol] + ANGPT1:p-5Y,S119-TEK [plasma membrane] → Tie2 and Dok-2 complex [plasma membrane]
Where:
  Tie2 and Dok-2 complex = complex of DOK2, ANGPT1:p-5Y,S119-TEK
PMID: 11689432, 12665569, 9764820

(8) Interaction of Tie2 and Shp2
Reaction: PTPN11 [cytosol] + ANGPT1:p-5Y,S119-TEK [plasma membrane] → pTie2 and SHP2 complex [plasma membrane]
Where:
  pTie2 and SHP2 complex = complex of PTPN11, ANGPT1:p-5Y,S119-TEK
PMID: 10521483, 9764820

(9) Interaction of Tie2 with Ang2
Reaction: ANGPT2 [extracellular region] + TEK [plasma membrane] → ANGPT2:TEK [plasma membrane]
Where:
  ANGPT2:TEK = complex of ANGPT2, TEK
PMID: 16895971, 15893672

(10) Interaction of Tie2 and Grb7
Reaction: ANGPT1:p-5Y,S119-TEK [plasma membrane] + GRB7 [cytosol] → Tie2:Grb7 complex [plasma membrane]
Where:
  Tie2:Grb7 complex = complex of ANGPT1:p-5Y,S119-TEK, GRB7
PMID: 10521483, 11607834

Participating genes (12): angpt1, angpt2, dok2, grb2, grb7, pik3ca, pik3cb, pik3r1, pik3r2, ptpn11, sos1, tek

These steps make up the pathway: Tie2 Signaling
Reactome R-XTR-210993

Part of: Cell surface interactions at the vascular wall

PMID: 11969368, 11191051, 11566266, 9764820